Phospholipid metabolism in Taylorella asinigenitalis MCE3

Class: Lipid metabolism. Proteins placed by automatic annotation (unreviewed entries).

Member: acyl phosphate:glycerol-3-phosphate acyltransferase (EC 2.3.1.275). Genes: plsY (TASI_0735, G4Q9G9)
  an acyl phosphate + sn-glycerol 3-phosphate = a 1-acyl-sn-glycero-3-phosphate + phosphate [RHEA:34075]
Member: phosphate acyltransferase (EC 2.3.1.274). Genes: plsX (TASI_0535, G4QAK0)
  a fatty acyl-[ACP] + phosphate = an acyl phosphate + holo-[ACP] [RHEA:42292]
